# Glyoxylate and dicarboxylate metabolism - Hydrogenimonas cancrithermarum
KEGG pathway hcj00630
Organism: Hydrogenimonas cancrithermarum (Prokaryotes > Bacteria > Campylobacterota > Hydrogenimonas)
Genes are placed on KEGG's reference pathway by orthology. The organism may not use every step.
Class: Metabolism > Carbohydrate metabolism

[Reactions]
2-Phosphoglycolate => Glycolate. 2-Phosphoglycolate + H2O <=> Glycolate + Orthophosphate (R01334, EC 3.1.3.18). Catalysed by phosphoglycolate phosphatase: HCR_00990, HCR_11140, gph (HCR_20000).
Glycolate + Oxygen <=> Glyoxylate + Hydrogen peroxide (R00475, EC 1.1.3.15). Catalysed by glycolate dehydrogenase FAD-linked subunit: glcD (HCR_09740); glycolate dehydrogenase iron-sulfur subunit: HCR_09470.
Glycine => L-Serine. 5,10-Methylenetetrahydrofolate + Glycine + H2O <=> Tetrahydrofolate + L-Serine (R00945, EC 2.1.2.1). Catalysed by glycine hydroxymethyltransferase: glyA (HCR_06030).
Glycine => Ammonia. Glycine + Tetrahydrofolate + NAD+ <=> 5,10-Methylenetetrahydrofolate + Ammonia + CO2 + NADH + H+ (R01221, EC 1.4.1.27). Catalysed by dihydrolipoyl dehydrogenase: bkdD (HCR_00690).
Citrate <=> cis-Aconitate. Citrate <=> cis-Aconitate + H2O (R01325, EC 4.2.1.3). Catalysed by aconitate hydratase 2 / 2-methylisocitrate dehydratase: acn (HCR_04900).
cis-Aconitate <=> Isocitrate. Isocitrate <=> cis-Aconitate + H2O (R01900, EC 4.2.1.3). Catalysed by aconitate hydratase 2 / 2-methylisocitrate dehydratase: acn.
(S)-Malate <=> Oxaloacetate. (S)-Malate + NAD+ <=> Oxaloacetate + NADH + H+ (R00342, EC 1.1.1.37). Catalysed by malate dehydrogenase: mdh (HCR_04820).
Formate <=> CO2. Formate + NAD+ <=> H+ + CO2 + NADH (R00519, EC 1.17.1.9). Catalysed by formate dehydrogenase major subunit: HCR_10710.
Glycolate => Glyoxylate. Glycolate + Acceptor <=> Glyoxylate + Reduced acceptor (R00476, EC 1.1.99.14). Catalysed by glycolate dehydrogenase FAD-linked subunit: glcD; glycolate dehydrogenase iron-sulfur subunit: HCR_09470.
L-Glutamate => L-Glutamine. ATP + L-Glutamate + Ammonia <=> ADP + Orthophosphate + L-Glutamine (R00253, EC 6.3.1.2). Catalysed by glutamine synthetase: glnA (HCR_16510).
Acetate => Acetyl-CoA. ATP + Acetate + CoA <=> AMP + Diphosphate + Acetyl-CoA (R00235, EC 6.2.1.1). Catalysed by acetyl-CoA synthetase: acsA_1 (HCR_00610), acsA_2 (HCR_20500).
N-Formylderivatives => Formate. 10-Formyltetrahydrofolate + H2O <=> Formate + Tetrahydrofolate (R00944, EC 3.5.1.10). Catalysed by formyltetrahydrofolate deformylase: purU (HCR_00090).
